Redox homeostasis > thiol-based redox regulation > thioredoxin activities > Z-type thioredoxin
Triticum turgidum, MapMan bin assignment (PLAZA 5.0)

Identifier: 10.4.3.7
Parent bin: Redox homeostasis > thiol-based redox regulation > thioredoxin activities

Genes assigned to this bin (2):
- TRITD4Av1G179090
- TRITD4Bv1G025080
